Ligand: LAMB1
Organism: Equus caballus

Receptors in cell-cell communication lists:
- DAG1: listed by ConnectomeDB2025; inferred from the human pair; PMID 16709410, 7925941
- ITGA3: listed by ConnectomeDB2025; inferred from the human pair; PMID 9624186
- ITGA6: listed by ConnectomeDB2025; inferred from the human pair; PMID 10585296, 7699012
- ITGA7: listed by ConnectomeDB2025; inferred from the human pair; PMID 11278916, 16413178, 1839357
- ITGB1: listed by ConnectomeDB2025; inferred from the human pair; PMID 10585296, 11278916, 16413178, 9624186
- ITGB4: listed by ConnectomeDB2025; inferred from the human pair; PMID 16413178, 7699012, 7721947
- ITGB8: listed by ConnectomeDB2025; inferred from the human pair; PMID 7542940